Putrescine biosynthesis via agmatine pathway in Pseudomonas berkeleyensis

Class: Amine and polyamine biosynthesis. Proteins placed by automatic annotation (unreviewed entries).

Sub-pathway: N-carbamoylputrescine from agmatine
Step 1 of 1: agmatine deiminase (EC 3.5.3.12). Genes: aguA (HS968_17240, A0A7G5DJ48), aguA (HS968_01995, A0A7G5DQ30)
  agmatine + H2O = N-carbamoylputrescine + NH4(+) [RHEA:18037]
